MapMan bin: Coenzyme metabolism > lipoic acid biosynthesis > lipoyltransferase
Species: Zoysia japonica ssp. nagirizaki
Database: MapMan bin assignment (PLAZA 5.0)
Identifier: 7.15.2
Parent bin: Coenzyme metabolism > lipoic acid biosynthesis

Genes assigned to this bin (1):
- Zjn_sc00003.1.g02110.1.am.mk
